# Methane metabolism - Streptomyces auratus
KEGG pathway sauh00680
Organism: Streptomyces auratus (Prokaryotes > Bacteria > Actinomycetota > Streptomyces)
Derived from the reference map by orthology, which does not show that the pathway is active here.
Class: Metabolism > Energy metabolism

Methane is metabolized principally by methanotrophs and methanogens in the global carbon cycle. Methanotrophs consume methane as the only source of carbon, while methanogens produce methane as a metabolic byproduct. Methylotrophs, which are microorganisms that can obtain energy for growth by oxidizing one-carbon compounds, such as methanol and methane, are situated between methanotrophs and methanogens. Methanogens can obtain energy for growth by converting a limited number of substrates to methane under anaerobic conditions. Three types of methanogenic pathways are known: CO2 to methane, methanol to methane, and acetate to methane. Methanogens use 2-mercaptoethanesulfonate (CoM; coenzyme M) as the terminal methyl carrier in methanogenesis and have four enzymes for CoM biosynthesis. Coenzyme B-Coenzyme M heterodisulfide reductase (Hdr), requiring for the final reaction steps of methanogenic pathway, is divided into two types: cytoplasmic HdrABC in most methanogens and membrane-bound HdrED in Methanosarcina species. In methanotrophs and methyltrophs methane is oxidized to form formaldehyde, which is at the diverging point for further oxidation to CO2 for energy source and assimilation for biosynthesis. There are three pathways that convert formaldehyde to C2 or C3 compounds: serine pathway, ribulose monophosphate pathway, and xylulose monophosphate pathway. The first two pathways are found in prokaryotes and the third is found in yeast. As a special case of methylotrophs, various amines can be used as carbon sources in trimethylamine metabolism.

Serine biosynthesis, glycerate-3P => serine (module M00020, complete in this genome)
(1) 3-Phospho-D-glycerate => 3-Phosphonooxypyruvate. 3-Phospho-D-glycerate + NAD+ <=> 3-Phosphonooxypyruvate + NADH + H+ (R01513, EC 1.1.1.95). Catalysed by D-3-phosphoglycerate dehydrogenase / 2-oxoglutarate reductase: SU9_024825.
(2) 3-Phosphonooxypyruvate => O-Phospho-L-serine. O-Phospho-L-serine + 2-Oxoglutarate <=> 3-Phosphonooxypyruvate + L-Glutamate (R04173, EC 2.6.1.52). Catalysed by phosphoserine aminotransferase: serC (SU9_020390).
(3) O-Phospho-L-serine => L-Serine. O-Phospho-L-serine + H2O <=> L-Serine + Orthophosphate (R00582, EC 3.1.3.3). Catalysed by phosphoserine phosphatase: serB (SU9_007005), SU9_017435.

F420 biosynthesis, archaea (module M00378, partly present)
(1) 5-Amino-6-(1-D-ribitylamino)uracil => 5-Amino-5-(4-hydroxybenzyl)-6-(D-ribitylimino)-5,6-dihydrouracil. 5-Amino-6-(1-D-ribitylamino)uracil + L-Tyrosine + S-Adenosyl-L-methionine <=> 5-Amino-5-(4-hydroxybenzyl)-6-(D-ribitylimino)-5,6-dihydrouracil + Iminoglycine + L-Methionine + 5'-Deoxyadenosine (R12161, EC 2.5.1.147). Catalysed by FO synthase: SU9_014230.
(2) 5-Amino-5-(4-hydroxybenzyl)-6-(D-ribitylimino)-5,6-dihydrouracil => 7,8-Didemethyl-8-hydroxy-5-deazariboflavin. 5-Amino-5-(4-hydroxybenzyl)-6-(D-ribitylimino)-5,6-dihydrouracil + S-Adenosyl-L-methionine <=> 7,8-Didemethyl-8-hydroxy-5-deazariboflavin + Ammonia + L-Methionine + 5'-Deoxyadenosine (R12162, EC 4.3.1.32). Catalysed by FO synthase: SU9_014230.
(3) New starting compound: (2S)-2-Phospholactate => (2S)-Lactyl-2-diphospho-5'-guanosine. (2S)-2-Phospholactate + GTP <=> (2S)-Lactyl-2-diphospho-5'-guanosine + Diphosphate (R09397, EC 2.7.7.68). Catalysed by 2-phospho-L-lactate/phosphoenolpyruvate guanylyltransferase: cofC (SU9_025070).
(4) (2S)-Lactyl-2-diphospho-5'-guanosine + 7,8-Didemethyl-8-hydroxy-5-deazariboflavin => Coenzyme F420-0. 7,8-Didemethyl-8-hydroxy-5-deazariboflavin + (2S)-Lactyl-2-diphospho-5'-guanosine <=> Coenzyme F420-0 + GMP (R09398, EC 2.7.8.28). Catalysed by LPPG:FO 2-phospho-L-lactate transferase: SU9_012970.
(5) Coenzyme F420-0 => Coenzyme F420-1. Coenzyme F420-0 + GTP + L-Glutamate <=> Coenzyme F420-1 + GDP + Orthophosphate (R09399, EC 6.3.2.31). Catalysed by dehydro coenzyme F420 reductase / coenzyme F420-0:L-glutamate ligase / coenzyme F420-1:gamma-L-glutamate ligase: SU9_012975.
(6) Coenzyme F420-1 => Coenzyme F420. Coenzyme F420-1 + GTP + L-Glutamate <=> Coenzyme F420 + GDP + Orthophosphate (R09400, EC 6.3.2.34). Catalysed by dehydro coenzyme F420 reductase / coenzyme F420-0:L-glutamate ligase / coenzyme F420-1:gamma-L-glutamate ligase: SU9_012975.

Formaldehyde assimilation, serine pathway (module M00346, partly present)
(1) Glycine => L-Serine. 5,10-Methylenetetrahydrofolate + Glycine + H2O <=> Tetrahydrofolate + L-Serine (R00945, EC 2.1.2.1). Catalysed by glycine hydroxymethyltransferase: SU9_021045, SU9_023980, SU9_024515, SU9_033340.
(2) L-Serine => Hydroxypyruvate. Reaction R00588. No gene is listed for this step.
(3) Hydroxypyruvate => D-Glycerate. Reaction R01388. No gene is listed for this step.
(4) D-Glycerate => 2-Phospho-D-glycerate. Reaction R08572. No gene is listed for this step.
(5) 2-Phospho-D-glycerate <=> Phosphoenolpyruvate. 2-Phospho-D-glycerate <=> Phosphoenolpyruvate + H2O (R00658, EC 4.2.1.11). Catalysed by enolase 1/2/3: eno (SU9_013345).
(6) Phosphoenolpyruvate => Oxaloacetate. Orthophosphate + Oxaloacetate <=> H2O + Phosphoenolpyruvate + CO2 (R00345, EC 4.1.1.31). Catalysed by phosphoenolpyruvate carboxylase: ppc (SU9_013465).
(7) Oxaloacetate => (S)-Malate. (S)-Malate + NAD+ <=> Oxaloacetate + NADH + H+ (R00342, EC 1.1.1.37). Catalysed by malate dehydrogenase: SU9_020845.
(8) (S)-Malate => L-Malyl-CoA. Reaction R01256. No gene is listed for this step.
(9) L-Malyl-CoA => Glyoxylate. L-Malyl-CoA <=> Acetyl-CoA + Glyoxylate (R00473, EC 4.1.3.24). Catalysed by malyl-CoA/(S)-citramalyl-CoA lyase: SU9_032330.
(10) Glyoxylate => Glycine. Reaction R00588. No gene is listed for this step.

Formaldehyde assimilation, ribulose monophosphate pathway (module M00345, partly present)
(1) D-Ribulose 5-phosphate + Formaldehyde => D-arabino-Hex-3-ulose 6-phosphate. Reaction R05338. No gene is listed for this step.
(2) D-arabino-Hex-3-ulose 6-phosphate => D-Fructose 6-phosphate. Reaction R05339. No gene is listed for this step.
(3) D-Fructose 6-phosphate => D-Fructose 1,6-bisphosphate. ATP + D-Fructose 6-phosphate <=> ADP + D-Fructose 1,6-bisphosphate (R00756, EC 2.7.1.11). Catalysed by ATP-dependent phosphofructokinase / diphosphate-dependent phosphofructokinase: SU9_008495, SU9_024305, SU9_031785.
(4) D-Fructose 1,6-bisphosphate <=> D-Glyceraldehyde 3-phosphate. D-Fructose 1,6-bisphosphate <=> Glycerone phosphate + D-Glyceraldehyde 3-phosphate (R01068, EC 4.1.2.13). Catalysed by fructose-bisphosphate aldolase, class II: fbaA (SU9_016060), SU9_029195.

Further reactions
* Acetate <=> Acetyl phosphate. ATP + Acetate <=> ADP + Acetyl phosphate (R00315, EC 2.7.2.1). Catalysed by acetate kinase: SU9_024295.
* Acetyl phosphate <=> Acetyl-CoA. Acetyl-CoA + Orthophosphate <=> CoA + Acetyl phosphate (R00230, EC 2.3.1.8). Catalysed by phosphate acetyltransferase: pta (SU9_024300).
* Acetate <=> Acetyl-CoA. ATP + Acetate + CoA <=> AMP + Diphosphate + Acetyl-CoA (R00235, EC 6.2.1.1). Catalysed by acetyl-CoA synthetase: acs (SU9_018590).
* (2R)-3-Sulfolactate => 3-Sulfopyruvate. (2R)-3-Sulfolactate + NAD+ <=> 3-Sulfopyruvate + NADH + H+ (R07136, EC 1.1.1.37). Catalysed by malate dehydrogenase: SU9_020845.
* D-Fructose 1,6-bisphosphate => D-Fructose 6-phosphate. D-Fructose 1,6-bisphosphate + H2O <=> D-Fructose 6-phosphate + Orthophosphate (R00762, EC 3.1.3.11). Catalysed by fructose-1,6-bisphosphatase II: glpX (SU9_022590).
* L-Serine => 5,10-Methylenetetrahydromethanopterin. L-Serine + 5,6,7,8-Tetrahydromethanopterin <=> 5,10-Methylenetetrahydromethanopterin + Glycine + H2O (R09099, EC 2.1.2.1). Catalysed by glycine hydroxymethyltransferase: SU9_021045, SU9_023980, SU9_024515, SU9_033340.
* 2-Phospho-D-glycerate <=> 3-Phospho-D-glycerate (R01518, EC 5.4.2.11). Catalysed by 2,3-bisphosphoglycerate-dependent phosphoglycerate mutase: SU9_019935.
* Phosphoenolpyruvate => Enolpyruvoyl-2-diphospho-5'-guanosine. Phosphoenolpyruvate + GTP <=> Enolpyruvoyl-2-diphospho-5'-guanosine + Diphosphate (R12646, EC 2.7.7.105). Catalysed by 2-phospho-L-lactate/phosphoenolpyruvate guanylyltransferase: cofC.
* Enolpyruvoyl-2-diphospho-5'-guanosine + 7,8-Didemethyl-8-hydroxy-5-deazariboflavin => Dehydro coenzyme F420-0. Enolpyruvoyl-2-diphospho-5'-guanosine + 7,8-Didemethyl-8-hydroxy-5-deazariboflavin <=> GMP + Dehydro coenzyme F420-0 (R12648, EC 2.7.8.28). Catalysed by LPPG:FO 2-phospho-L-lactate transferase: SU9_012970.
* Dehydro coenzyme F420-0 => Coenzyme F420-0. Coenzyme F420-0 + FMN <=> Dehydro coenzyme F420-0 + Reduced FMN (R12720, EC 1.3.8.17). Catalysed by dehydro coenzyme F420 reductase / coenzyme F420-0:L-glutamate ligase / coenzyme F420-1:gamma-L-glutamate ligase: SU9_012975.
* Formate => CO2. Formate + NAD+ <=> H+ + CO2 + NADH (R00519, EC 1.17.1.9). Catalysed by formate dehydrogenase subunit gamma: SU9_006260.
* S-(Hydroxymethyl)glutathione => S-Formylglutathione. S-(Hydroxymethyl)glutathione + NAD+ <=> S-Formylglutathione + NADH + H+ (R06983, EC 1.1.1.284). Catalysed by S-(hydroxymethyl)glutathione dehydrogenase / alcohol dehydrogenase: SU9_006400, SU9_009395.

Modules complete in this genome
* Serine biosynthesis, glycerate-3P => serine (M00020)
